Pathway: Tryptophan metabolism - Advenella alkanexedens
KEGG pathway aaln00380
Organism: Advenella alkanexedens (Prokaryotes > Bacteria > Betaproteobacteria > Advenella)
Derived from the reference map by orthology, which does not show that the pathway is active here.
Class: Metabolism > Amino acid metabolism

## Reactions
3-Hydroxyanthranilate => Cinnavalininate. 2 3-Hydroxyanthranilate + 4 Oxygen <=> Cinnavalininate + 2 Superoxide + 2 Hydrogen peroxide + 2 H+ (R02670, EC 1.11.1.6). Catalysed by catalase: Q3V95_01215.
2-Oxoadipate => Glutaryl-CoA. 2-Oxoadipate + CoA + NAD+ <=> Glutaryl-CoA + CO2 + NADH + H+ (R01933, EC 1.2.1.-). Catalysed by dihydrolipoyl dehydrogenase: lpdA (Q3V95_06045), lpdA (Q3V95_08760), Q3V95_11890; 2-oxoglutarate dehydrogenase E2 component (dihydrolipoamide succinyltransferase): odhB (Q3V95_06040).
Glutaryl-CoA => Crotonoyl-CoA. Glutaryl-CoA + Electron-transferring flavoprotein <=> Crotonoyl-CoA + Reduced electron-transferring flavoprotein + CO2 (R02488, EC 1.3.8.6). Catalysed by glutaryl-CoA dehydrogenase: Q3V95_12640.
Crotonoyl-CoA => (S)-3-Hydroxybutanoyl-CoA. (S)-3-Hydroxybutanoyl-CoA <=> Crotonoyl-CoA + H2O (R03026, EC 4.2.1.17). Catalysed by enoyl-CoA hydratase: Q3V95_02960; 3-hydroxyacyl-CoA dehydrogenase / enoyl-CoA hydratase / 3-hydroxybutyryl-CoA epimerase: Q3V95_11265.
(S)-3-Hydroxybutanoyl-CoA => Acetoacetyl-CoA. (S)-3-Hydroxybutanoyl-CoA + NAD+ <=> Acetoacetyl-CoA + NADH + H+ (R01975, EC 1.1.1.35). Catalysed by 3-hydroxyacyl-CoA dehydrogenase / enoyl-CoA hydratase / 3-hydroxybutyryl-CoA epimerase: Q3V95_11265.
Acetoacetyl-CoA => Acetyl-CoA. 2 Acetyl-CoA <=> CoA + Acetoacetyl-CoA (R00238, EC 2.3.1.9). Catalysed by acetyl-CoA C-acetyltransferase: Q3V95_00670, Q3V95_01235, Q3V95_08370, Q3V95_11260, Q3V95_13870.
